DTTP biosynthesis in Paraburkholderia humisilvae

Class: Pyrimidine metabolism. Proteins placed by automatic annotation (unreviewed entries).

Member: thymidylate synthase (EC 2.1.1.45). Genes: thyA (LMG29542_01979, A0A6J5DIK9)
  dUMP + (6R)-5,10-methylene-5,6,7,8-tetrahydrofolate = 7,8-dihydrofolate + dTMP [RHEA:12104]
